# Coenzyme metabolism > molybdenum cofactor biosynthesis > modification > molybdopterin sulfurase (ABA3)

Organism: Lactuca sativa
Source: MapMan bin assignment (PLAZA 5.0)

Genes assigned to this bin (1):
- Lsat_1_v5_gn_7_111601

Identifier: 7.1.4.1
Parent bin: Coenzyme metabolism > molybdenum cofactor biosynthesis > modification
